CTP biosynthesis via salvage pathway in Alistipes timonensis JC136

Class: Pyrimidine metabolism. Proteins placed by automatic annotation (unreviewed entries).

Sub-pathway: CTP from cytidine
Step 1 of 3: uridine/cytidine kinase (EC 2.7.1.48). Genes: udk (SAMN05444145_101405, A0A1H3Y0L1)
  uridine + ATP = UMP + ADP + H(+) [RHEA:16825]
  cytidine + ATP = CMP + ADP + H(+) [RHEA:24674]
